A KEGG organism pathway
Organism: Methanocella conradii (Prokaryotes > Archaea > Methanobacteriota > Methanocella)
Projected from a reference pathway through KEGG orthologs, so not all of it need apply to this organism.

Reactions:
- 3-Oxohexanoyl-CoA <=> Butanoyl-CoA + Acetyl-CoA. Acetyl-CoA + Butanoyl-CoA <=> CoA + 3-Oxohexanoyl-CoA (R01177, EC 2.3.1.9). Catalysed by acetyl-CoA C-acetyltransferase: Mtc_2447, Mtc_1458.
- Acetoacetyl-CoA <=> Acetyl-CoA. 2 Acetyl-CoA <=> CoA + Acetoacetyl-CoA (R00238, EC 2.3.1.9). Catalysed by acetyl-CoA C-acetyltransferase: Mtc_2447, Mtc_1458.

This pathway is Fatty acid degradation - Methanocella conradii.
KEGG pathway mez00071
Class: Metabolism > Lipid metabolism
